Glutathione biosynthesis in Pseudoroseicyclus tamaricis

Class: Sulfur metabolism. Proteins placed by automatic annotation (unreviewed entries).

Sub-pathway: glutathione from L-cysteine and L-glutamate
Step 2 of 2: glutathione synthase (EC 6.3.2.3). Genes: gshB (GZA08_03895, A0A6B2JQ11)
  gamma-L-glutamyl-L-cysteine + glycine + ATP = glutathione + ADP + phosphate + H(+) [RHEA:13557]
